Gluconeogenesis in Aromatoleum aromaticum EbN1

Genome GCF_000025965.1 (Betaproteobacteria); 4 of 6 orthologous groups present.

- PpsA, Phosphoenolpyruvate synthase/pyruvate phosphate dikinase (COG0574; EC 2.7.9.1;EC 2.7.9.2): EBN1_RS08825 (WP_011237601.1, 374 aa), EBN1_RS08830 (WP_011237602.1, 612 aa), EBN1_RS15825 (WP_197531819.1, 108 aa), EBN1_RS16310 (WP_041646519.1, 607 aa), EBN1_RS16315 (WP_011239072.1, 348 aa), EBN1_RS16440 (WP_011239099.1, 788 aa)
  pyruvate + phosphate + ATP = phosphoenolpyruvate + AMP + diphosphate + H(+); pyruvate + ATP + H2O = phosphoenolpyruvate + AMP + phosphate + 2 H(+)
- PckG, Phosphoenolpyruvate carboxykinase, GTP-dependent (COG1274; EC 4.1.1.32): EBN1_RS11365 (WP_011238103.1, 614 aa)
  oxaloacetate + GTP = phosphoenolpyruvate + GDP + CO2
- Fbp, Fructose-1,6-bisphosphatase (COG0158; EC 3.1.3.11): EBN1_RS03270 (WP_011236482.1, 333 aa)
  beta-D-fructose 1,6-bisphosphate + H2O = beta-D-fructose 6-phosphate + phosphate
- SuhB, Archaeal fructose-1,6-bisphosphatase (COG0483; EC 3.1.3.11): EBN1_RS02990 (WP_011236429.1, 269 aa), EBN1_RS18190 (WP_011239445.1, 268 aa)
  beta-D-fructose 1,6-bisphosphate + H2O = beta-D-fructose 6-phosphate + phosphate
Not found in this genome: PckA (COG1866), FbpC (COG3855)
